# Ascorbate and aldarate metabolism - Scedosporium apiospermum
KEGG pathway sapo00053
Organism: Scedosporium apiospermum (Eukaryotes > Fungi > Ascomycetes > Sordariomycetes)
Projected from a reference pathway through KEGG orthologs, so not all of it need apply to this organism.
Class: Metabolism > Carbohydrate metabolism

## Reactions
  UDP-glucose => UDP-glucuronate. UDP-glucose + H2O + 2 NAD+ <=> UDP-glucuronate + 2 NADH + 2 H+ (R00286, EC 1.1.1.22). Catalysed by UDPglucose 6-dehydrogenase: SAPIO_CDS1482.
  D-Glucuronate <=> L-Gulonate. L-Gulonate + NADP+ <=> D-Glucuronate + NADPH + H+ (R01481, EC 1.1.1.2). Catalysed by alcohol dehydrogenase (NADP+): SAPIO_CDS5988, SAPIO_CDS6399, SAPIO_CDS7828.
  L-Gulonate <=> L-Gulono-1,4-lactone. L-Gulono-1,4-lactone + H2O <=> L-Gulonate (R02933, EC 3.1.1.17). Catalysed by gluconolactonase: SAPIO_CDS4844.
  D-Glucuronolactone <=> D-Glucarate. D-Glucuronolactone + NAD+ + 2 H2O <=> D-Glucarate + NADH + H+ (R02957, EC 1.2.1.3). Catalysed by aldehyde dehydrogenase (NAD+): SAPIO_CDS5016, SAPIO_CDS2331, SAPIO_CDS10584, SAPIO_CDS1865, SAPIO_CDS7761, SAPIO_CDS6636, SAPIO_CDS7956, SAPIO_CDS6761, SAPIO_CDS9267, SAPIO_CDS7977, SAPIO_CDS5782.
  2,5-Dioxopentanoate <=> 2-Oxoglutarate. 2,5-Dioxopentanoate + NADP+ + H2O <=> 2-Oxoglutarate + NADPH + H+ (R00264, EC 1.2.1.3). Catalysed by aldehyde dehydrogenase (NAD+): SAPIO_CDS5016, SAPIO_CDS2331, SAPIO_CDS10584, SAPIO_CDS1865, SAPIO_CDS7761, SAPIO_CDS6636, SAPIO_CDS7956, SAPIO_CDS6761, SAPIO_CDS9267, SAPIO_CDS7977, SAPIO_CDS5782.
